Isopentenyl diphosphate biosynthesis via mevalonate pathway in Tepidimicrobium xylanilyticum

Class: Isoprenoid biosynthesis. Proteins placed by automatic annotation (unreviewed entries).

Other members. Genes: SAMN05660923_01730 (A0A1H2Z590), SAMN05660923_01732 (A0A1H2Z5C5)
